Pathway: Viral life cycle - HIV-1 - Allobranchiibius sp. GilTou73
KEGG pathway alx03250
Organism: Allobranchiibius sp. GilTou73 (Prokaryotes > Bacteria > Actinomycetota > Allobranchiibius)
The steps and any description are KEGG's general ones. This genome's genes are matched to them by orthology.
Class: Genetic Information Processing > Information processing in viruses

## Genes
- LVQ62_03825: peptidylprolyl isomerase [K03767; EC 5.2.1.8]
